CTP biosynthesis via de novo pathway in Paraburkholderia atlantica

Class: Pyrimidine metabolism. Proteins placed by automatic annotation (unreviewed entries).

Sub-pathway: UDP from UMP (UMPK route)
Step 1 of 1: UMP kinase (EC 2.7.4.22). Genes: pyrH (HDG40_003477, D5W8U1)
  UMP + ATP = UDP + ADP [RHEA:24400]

Sub-pathway: CTP from UDP
Step 2 of 2: CTP synthase (glutamine hydrolyzing) (EC 6.3.4.2). Genes: pyrG (HDG40_003362, D5W942)
  UTP + L-glutamine + ATP + H2O = CTP + L-glutamate + ADP + phosphate + 2 H(+) [RHEA:26426]
  L-glutamine + H2O = L-glutamate + NH4(+) [RHEA:15889]
  UTP + NH4(+) + ATP = CTP + ADP + phosphate + 2 H(+) [RHEA:16597]
